A KEGG organism pathway
Organism: Spinacia oleracea (spinach) (Eukaryotes > Plants > Eudicots > Goosefoot family)
The steps and any description are KEGG's general ones. This genome's genes are matched to them by orthology.
Only part of this genome's gene assignments is listed here.

[Genes]
110783108: uncharacterized protein LOC110783108 isoform X1 [K01278; EC 3.4.14.5]
110794291: protein ELC-like [K12183]
110781848: vacuolar protein sorting-associated protein 32 homolog 2-like [K12194]
110793980: vacuolar protein sorting-associated protein 32 homolog 2-like [K12194]
110796754: vacuolar protein sorting-associated protein 32 homolog 2-like [K12194]
110785346: protein SUPPRESSOR OF K(+) TRANSPORT GROWTH DEFECT 1 [K12196]
110786864: ESCRT-related protein CHMP1B [K12197]
110776943: vacuolar-sorting protein BRO1 [K12200]
110778626: uncharacterized protein LOC110778626 [K15053]

The pathway described above: Virion - Hepatitis viruses - Spinacia oleracea (spinach)
KEGG pathway soe03272
Class: Genetic Information Processing > Information processing in viruses
